Pathway: Pyruvate metabolism - Fusobacterium mortiferum
KEGG pathway fmo00620
Organism: Fusobacterium mortiferum (Prokaryotes > Bacteria > Fusobacteriota > Fusobacterium)
Projected from a reference pathway through KEGG orthologs, so not all of it need apply to this organism.
Class: Metabolism > Carbohydrate metabolism

[Phosphate acetyltransferase-acetate kinase pathway, acetyl-CoA => acetate (module M00579, complete in this genome)]
(1) Acetyl-CoA <=> Acetyl phosphate. Acetyl-CoA + Orthophosphate <=> CoA + Acetyl phosphate (R00230, EC 2.3.1.8). Catalysed by phosphate acetyltransferase: pta (C4N19_11615).
(2) Acetyl phosphate <=> Acetate. ATP + Acetate <=> ADP + Acetyl phosphate (R00315, EC 2.7.2.1). Catalysed by acetate kinase: C4N19_11610.

[Further reactions]
  Pyruvate <=> Acetyl-CoA. 2 Reduced ferredoxin + Acetyl-CoA + CO2 + 2 H+ <=> 2 Oxidized ferredoxin + Pyruvate + CoA (R01196, EC 1.2.7.1). Catalysed by pyruvate ferredoxin oxidoreductase alpha subunit: porA (C4N19_06790); pyruvate ferredoxin oxidoreductase beta subunit: C4N19_06795; pyruvate ferredoxin oxidoreductase delta subunit: C4N19_06785; pyruvate ferredoxin oxidoreductase gamma subunit: C4N19_06780; pyruvate-ferredoxin/flavodoxin oxidoreductase: nifJ (C4N19_11605).
  Pyruvate <=> Acetyl-CoA. Pyruvate + CoA + Oxidized flavodoxin <=> Acetyl-CoA + CO2 + Reduced flavodoxin (R10866, EC 1.2.8.1). Catalysed by pyruvate-ferredoxin/flavodoxin oxidoreductase: nifJ.
  Pyruvate <=> Phosphoenolpyruvate. ATP + Pyruvate + Orthophosphate <=> AMP + Phosphoenolpyruvate + Diphosphate (R00206, EC 2.7.9.1). Catalysed by pyruvate, orthophosphate dikinase: C4N19_08675.
  Phosphoenolpyruvate => Pyruvate. ATP + Pyruvate <=> ADP + Phosphoenolpyruvate (R00200, EC 2.7.1.40). Catalysed by pyruvate kinase: C4N19_01650.
  Acetyl-CoA + Formate <=> Pyruvate. Acetyl-CoA + Formate <=> CoA + Pyruvate (R00212, EC 2.3.1.54). Catalysed by formate C-acetyltransferase: pflB (C4N19_03290).
  Acetyl-CoA => Acetoacetyl-CoA. 2 Acetyl-CoA <=> CoA + Acetoacetyl-CoA (R00238, EC 2.3.1.9). Catalysed by acetyl-CoA C-acetyltransferase: C4N19_07610.
  (S)-Malate <=> Pyruvate. (S)-Malate + NAD+ <=> Pyruvate + CO2 + NADH + H+ (R00214, EC 1.1.1.38). Catalysed by malate dehydrogenase (oxaloacetate-decarboxylating): C4N19_00355.
  Acetyl-CoA => Malonyl-CoA. ATP + Acetyl-CoA + HCO3- <=> ADP + Orthophosphate + Malonyl-CoA (R00742, EC 6.4.1.2). Catalysed by acetyl-CoA carboxylase, biotin carboxylase subunit: accC (C4N19_01415); acetyl-CoA carboxylase carboxyl transferase subunit alpha: C4N19_05610; acetyl-CoA carboxylase carboxyl transferase subunit beta: C4N19_05605; acetyl-CoA carboxylase biotin carboxyl carrier protein: C4N19_01420, accB (C4N19_13370).
  Acetyl-CoA <=> Acetate. Acetyl-CoA + Propanoate <=> Acetate + Propanoyl-CoA (R00928, EC 2.8.3.1). Catalysed by propionate CoA-transferase: C4N19_06735.
  Phosphoenolpyruvate => Pyruvate. Nucleoside triphosphate + Pyruvate <=> NDP + Phosphoenolpyruvate (R02320, EC 2.7.1.40). Catalysed by pyruvate kinase: C4N19_01650.
  (S)-Malate <=> Fumarate. (S)-Malate <=> Fumarate + H2O (R01082, EC 4.2.1.2). Catalysed by fumarate hydratase subunit alpha: C4N19_08290; fumarate hydratase subunit beta: C4N19_08295.
  Acetaldehyde <=> Acetyl-CoA. Acetaldehyde + CoA + NAD+ <=> Acetyl-CoA + NADH + H+ (R00228, EC 1.2.1.10). Catalysed by acetaldehyde dehydrogenase / alcohol dehydrogenase: C4N19_05355.
  Ethanol <=> Acetaldehyde. Ethanol + NAD+ <=> Acetaldehyde + NADH + H+ (R00754, EC 1.1.1.1). Catalysed by acetaldehyde dehydrogenase / alcohol dehydrogenase: C4N19_05355.
  (R)-S-Lactoylglutathione => (R)-Lactate. (R)-S-Lactoylglutathione + H2O <=> Glutathione + (R)-Lactate (R01736, EC 3.1.2.6). Catalysed by hydroxyacylglutathione hydrolase: C4N19_12685.
  (R)-S-Lactoylglutathione <=> Methylglyoxal. (R)-S-Lactoylglutathione <=> Glutathione + Methylglyoxal (R02530, EC 4.4.1.5). Catalysed by lactoylglutathione lyase: C4N19_05235.

[Other genes on the map]
  C4N19_05850: FAA hydrolase family protein [K29029; EC 5.3.2.2]

[Modules complete in this genome]
  Phosphate acetyltransferase-acetate kinase pathway, acetyl-CoA => acetate (M00579)
  Pyruvate oxidation, pyruvate => acetyl-CoA (M00307)
